# DNA replication - Desulfobulbus propionicus
KEGG pathway dpr03030
Organism: Desulfobulbus propionicus (Prokaryotes > Bacteria > Thermodesulfobacteriota > Desulfobulbus)
The steps and any description are KEGG's general ones. This genome's genes are matched to them by orthology.
Class: Genetic Information Processing > Replication and repair

A complex network of interacting proteins and enzymes is required for DNA replication. Generally, DNA replication follows a multistep enzymatic pathway. At the DNA replication fork, a DNA helicase (DnaB or MCM complex) precedes the DNA synthetic machinery and unwinds the duplex parental DNA in cooperation with the SSB or RPA. On the leading strand, replication occurs continuously in a 5 to 3 direction, whereas on the lagging strand, DNA replication occurs discontinuously by synthesis and joining of short Okazaki fragments. In prokaryotes, the leading strand replication apparatus consists of a DNA polymerase (pol III core), a sliding clamp (beta), and a clamp loader (gamma delta complex). The DNA primase (DnaG) is needed to form RNA primers. Normally, during replication of the lagging-strand DNA template, an RNA primer is removed either by an RNase H or by the 5 to 3 exonuclease activity of DNA pol I, and the DNA ligase joins the Okazaki fragments. In eukaryotes, three DNA polymerases (alpha, delta, and epsilon) have been identified. DNA primase forms a permanent complex with DNA polymerase alpha. PCNA and RFC function as a clamp and a clamp loader. FEN 1 and RNase H1 remove the RNA from the Okazaki fragments and DNA ligase I joins the DNA.

## Genes
- Despr_1626: DNA polymerase III, epsilon subunit [K02342; EC 2.7.7.7]
- Despr_2405: DNA polymerase III, alpha subunit [K02337; EC 2.7.7.7]
- Despr_1916: DNA polymerase III, subunits gamma and tau [K02343; EC 2.7.7.7]
- Despr_0314: DNA polymerase III, delta prime subunit [K02341; EC 2.7.7.7]
- Despr_2767: DNA polymerase III delta [K02340; EC 2.7.7.7]
- Despr_3290: DNA polymerase III, beta subunit [K02338; EC 2.7.7.7]
- Despr_0942: hypothetical protein [K02314; EC 5.6.2.3]
- Despr_1831: replicative DNA helicase [K02314; EC 5.6.2.3]
- Despr_2935: DNA primase [K02316; EC 2.7.7.101]
- Despr_0132: single-strand binding protein [K03111]
- Despr_2063: single-strand binding protein [K03111]
- Despr_3079: single-strand binding protein [K03111]
- Despr_2717: ribonuclease H [K03469; EC 3.1.26.4]
- Despr_2384: RNase HII [K03470; EC 3.1.26.4]
- Despr_0748: DNA polymerase I [K02335; EC 2.7.7.7]
- Despr_2623: DNA ligase, NAD-dependent [K01972; EC 6.5.1.2]
